Organism: Mus musculus (translated from human by orthology)
Evidence: text mining, prediction, high-throughput screens or automatic expansion of pathway diagrams; not curated as such by hand

Text-mined or predicted regulation:
- Cdk1 (Cyclin-dependent kinase 1) acts on [this gene product] [NetworKIN; PMID 17570479]
- Mapk8 acts on [this gene product] [NetworKIN; PMID 17570479]
- Prkcb (Protein kinase C beta type) acts on [this gene product] [NetworKIN; PMID 17570479]
- Transcription factors without a cited paper, each regulates transcription of [this gene product]: Ctcf, E2f1, Ets1, Hnf4a, Mitf, Vdr, Znf263 [PAZAR, DoRothEA confidence D]; E2f4 [ARACNe-GTEx, PAZAR, DoRothEA confidence D]; Egr1 [ENCODE-proximal, PAZAR, ReMap, DoRothEA confidence B]; Klf13, Rxra [ReMap, DoRothEA confidence D]; Maz [ARACNe-GTEx, ReMap, DoRothEA confidence C]; Mxi1 [HOCOMOCO, JASPAR, ReMap, DoRothEA confidence C]; Tfap2c [HOCOMOCO, PAZAR, DoRothEA confidence C]; Zbtb7a [ENCODE-proximal]

Target: Klf16
Identifier: P58334
Protein name: Krueppel-like factor 16